Cell cycle organisation > mitosis and meiosis > metaphase to anaphase transition > Anaphase-Promoting Complex/Cyclosome (APC/C)-dependent ubiquitination
Capsicum annuum, MapMan bin assignment (PLAZA 5.0)

Identifier: 13.3.3.1
Parent bin: Cell cycle organisation > mitosis and meiosis > metaphase to anaphase transition
Child terms with annotated genes: Cell cycle organisation > mitosis and meiosis > metaphase to anaphase transition > Anaphase-Promoting Complex/Cyclosome (APC/C)-dependent ubiquitination > APC/C E3 ubiquitin protein ligase complex (11); Cell cycle organisation > mitosis and meiosis > metaphase to anaphase transition > Anaphase-Promoting Complex/Cyclosome (APC/C)-dependent ubiquitination > E2 ubiquitin-conjugating protein (1); Cell cycle organisation > mitosis and meiosis > metaphase to anaphase transition > Anaphase-Promoting Complex/Cyclosome (APC/C)-dependent ubiquitination > regulatory protein (OSD1/UVI4) (1)

Cell cycle organisation > mitosis and meiosis > metaphase to anaphase transition > Anaphase-Promoting Complex/Cyclosome (APC/C)-dependent ubiquitination > APC/C E3 ubiquitin protein ligase complex (11):
- CAN.G443.5
- CAN.G223.20
- CAN.G53.17
- CAN.G303.59
- CAN.G348.3
- CAN.G165.27
- CAN.G853.25
- CAN.G1181.24
- CAN.G1335.16
- CAN.G1193.3
- CAN.G3149.1

Cell cycle organisation > mitosis and meiosis > metaphase to anaphase transition > Anaphase-Promoting Complex/Cyclosome (APC/C)-dependent ubiquitination > E2 ubiquitin-conjugating protein (1):
- CAN.G633.3

Cell cycle organisation > mitosis and meiosis > metaphase to anaphase transition > Anaphase-Promoting Complex/Cyclosome (APC/C)-dependent ubiquitination > regulatory protein (OSD1/UVI4) (1):
- CAN.G128.30
